IMP biosynthesis via de novo pathway in Diaphorina citri

Class: Purine metabolism. Proteins placed by automatic annotation (unreviewed entries).

Sub-pathway: IMP from 5-formamido-1-(5-phospho-D-ribosyl)imidazole-4-carboxamide
Step 1 of 1: IMP cyclohydrolase (EC 3.5.4.10); phosphoribosylaminoimidazolecarboxamide formyltransferase (EC 2.1.2.3). Genes: LOC103515106 (A0A1S4EIH4)
  IMP + H2O = 5-formamido-1-(5-phospho-D-ribosyl)imidazole-4-carboxamide [RHEA:18445]
  (6R)-10-formyltetrahydrofolate + 5-amino-1-(5-phospho-beta-D-ribosyl)imidazole-4-carboxamide = 5-formamido-1-(5-phospho-D-ribosyl)imidazole-4-carboxamide + (6S)-5,6,7,8-tetrahydrofolate [RHEA:22192]
  10-formyldihydrofolate + 5-amino-1-(5-phospho-beta-D-ribosyl)imidazole-4-carboxamide = 5-formamido-1-(5-phospho-D-ribosyl)imidazole-4-carboxamide + 7,8-dihydrofolate [RHEA:59144]

Sub-pathway: N(1)-(5-phospho-D-ribosyl)glycinamide from 5-phospho-alpha-D-ribose 1-diphosphate
Step 1 of 2: amidophosphoribosyltransferase (EC 2.4.2.14). Genes: LOC103514081 (A0A3Q0J371)
  5-phospho-beta-D-ribosylamine + L-glutamate + diphosphate = 5-phospho-alpha-D-ribose 1-diphosphate + L-glutamine + H2O [RHEA:14905]

Not placed at a step:
Other members. Genes: LOC103514080 (A0A1S3D9D8), LOC103512854 (A0A3Q0J4T0)
